# Serpinb1a
Organism: Rattus norvegicus (translated from human by orthology)
Modification: phosphorylation
Evidence: text mining, prediction, high-throughput screens or automatic expansion of pathway diagrams; not curated as such by hand; the effect may be indirect
Protein name: Leukocyte elastase inhibitor A

Proteins and sites reported downstream:
Stat3: Tyr705 [REACH; PMID 34642818]
Vasp: Ser154 [Sparser; PMID 7980622]